Organism: Moniliophthora roreri MCA 2997. Proteins placed by automatic annotation (unreviewed entries).

Sub-pathway: (R)-lactate from methylglyoxal
Step 1 of 2: lactoylglutathione lyase (EC 4.4.1.5). Genes: Moror_2871 (V2XC05)
  (R)-S-lactoylglutathione = methylglyoxal + glutathione [RHEA:19069]
Step 2 of 2: hydroxyacylglutathione hydrolase (EC 3.1.2.6). Genes: Moror_9062 (V2XJ79)
  an S-(2-hydroxyacyl)glutathione + H2O = a 2-hydroxy carboxylate + glutathione + H(+) [RHEA:21864]

Pathway: methylglyoxal degradation (secondary metabolite metabolism) in Moniliophthora roreri MCA 2997.
